(S)-3-hydroxy-3-methylglutaryl-CoA degradation in Serendipita vermifera MAFF 305830

Class: Metabolic intermediate metabolism. Proteins placed by automatic annotation (unreviewed entries).

Sub-pathway: acetoacetate from (S)-3-hydroxy-3-methylglutaryl-CoA
Step 1 of 1: hydroxymethylglutaryl-CoA lyase (EC 4.1.3.4). Genes: M408DRAFT_328393 (A0A0C3AZI4)
  (3S)-3-hydroxy-3-methylglutaryl-CoA = acetoacetate + acetyl-CoA [RHEA:24404]
